L-arginine biosynthesis in Paracoccus gahaiensis

Class: Amino-acid biosynthesis. Proteins placed by automatic annotation (unreviewed entries).

Sub-pathway: N(2)-acetyl-L-ornithine from L-glutamate
Step 1 of 4: amino-acid N-acetyltransferase (EC 2.3.1.1); glutamate N-acetyltransferase (EC 2.3.1.35). Genes: argJ (FA743_17535, A0A4V5MUW1)
  L-glutamate + acetyl-CoA = N-acetyl-L-glutamate + CoA + H(+) [RHEA:24292]
  N(2)-acetyl-L-ornithine + L-glutamate = N-acetyl-L-glutamate + L-ornithine [RHEA:15349]
Step 2 of 4: acetylglutamate kinase (EC 2.7.2.8). Genes: argB (FA743_16845, A0A4U0R6W9)
  N-acetyl-L-glutamate + ATP = N-acetyl-L-glutamyl 5-phosphate + ADP [RHEA:14629]
Step 3 of 4: N-acetyl-gamma-glutamyl-phosphate reductase (EC 1.2.1.38). Genes: argC (FA743_08205, A0A4U0RAL6)
  N-acetyl-L-glutamate 5-semialdehyde + phosphate + NADP(+) = N-acetyl-L-glutamyl 5-phosphate + NADPH + H(+) [RHEA:21588]
Step 4 of 4: acetylornithine transaminase (EC 2.6.1.11). Genes: argD (FA743_18735, A0A4U0R3V8)
  N(2)-acetyl-L-ornithine + 2-oxoglutarate = N-acetyl-L-glutamate 5-semialdehyde + L-glutamate [RHEA:18049]

Sub-pathway: carbamoyl phosphate from bicarbonate
Step 1 of 1: carbamoyl-phosphate synthase (glutamine-hydrolyzing) (EC 6.3.5.5). Genes: carA (FA743_12450, A0A4V5MV66)
  hydrogencarbonate + L-glutamine + 2 ATP + H2O = carbamoyl phosphate + L-glutamate + 2 ADP + phosphate + 2 H(+) [RHEA:18633]
  L-glutamine + H2O = L-glutamate + NH4(+) [RHEA:15889]
Step 1 of 1: carbamoyl-phosphate synthase (glutamine-hydrolyzing) (EC 6.3.5.5); carbamoyl-phosphate synthase (ammonia) (EC 6.3.4.16). Genes: carB (FA743_06390, A0A4U0RVW8)
  hydrogencarbonate + L-glutamine + 2 ATP + H2O = carbamoyl phosphate + L-glutamate + 2 ADP + phosphate + 2 H(+) [RHEA:18633]
  hydrogencarbonate + NH4(+) + 2 ATP = carbamoyl phosphate + 2 ADP + phosphate + 2 H(+) [RHEA:18029]

Sub-pathway: L-arginine from L-ornithine and carbamoyl phosphate
Step 2 of 3: argininosuccinate synthase (EC 6.3.4.5). Genes: argG (FA743_17670, A0A4U0RNR4)
  L-citrulline + L-aspartate + ATP = 2-(N(omega)-L-arginino)succinate + AMP + diphosphate + H(+) [RHEA:10932]
Step 3 of 3: argininosuccinate lyase (EC 4.3.2.1). Genes: argH (FA743_07595, A0A4U0RC23), FA743_18625 (A0A4V5MVP5)
  2-(N(omega)-L-arginino)succinate = fumarate + L-arginine [RHEA:24020]
